A KEGG organism pathway
Organism: Thiomicrorhabdus sediminis (Prokaryotes > Bacteria > other Gammaproteobacteria > Thiomicrorhabdus)
The steps and any description are KEGG's general ones. This genome's genes are matched to them by orthology.

Reactions:
- L-Methionine => S-Adenosyl-L-methionine. Orthophosphate + Diphosphate + S-Adenosyl-L-methionine <=> ATP + L-Methionine + H2O (R00177, EC 2.5.1.6). Catalysed by S-adenosylmethionine synthetase: FE785_09420.
- 3-Dehydroshikimate => 3,5-Dehydroshikimate. 3-Dehydroshikimate + NADP+ <=> 3,5-Dehydroshikimate + NADPH + H+ (R12885, EC 1.1.1.25). Catalysed by shikimate dehydrogenase: aroE (FE785_00685).

Name of this pathway: Biosynthesis of various plant secondary metabolites - Thiomicrorhabdus sediminis
KEGG pathway thig00999
Class: Metabolism > Biosynthesis of other secondary metabolites
